16S rRNA modification in Rodentibacter heylii G1

Genome GCF_010587025.1 (Gammaproteobacteria); 12 of 16 orthologous groups present.

- RsmA, 16S rRNA A1518 and A1519 N6-dimethyltransferase RsmA/KsgA/DIM1 (COG0030; EC 2.1.1.182): FEE42_RS10645 (WP_164028521.1, 287 aa)
- RsmB, 16S rRNA C967 or C1407 C5-methylase, RsmB/RsmF family (COG0144; EC 2.1.1.176): FEE42_RS07805 (WP_164028821.1, 441 aa)
- RsmC, 16S rRNA G1207 or 23S rRNA G1835 methylase RsmC/RlmG (COG2813; EC 2.1.1.172;EC 2.1.1.174): FEE42_RS11420 (WP_059367289.1, 330 aa)
- RsmD, 16S rRNA G966 N2-methylase RsmD (COG0742; EC 2.1.1.171): FEE42_RS08905 (WP_077658260.1, 196 aa)
- RsmE, 16S rRNA U1498 N3-methylase RsmE (COG1385; EC 2.1.1.193): FEE42_RS06285 (WP_077581528.1, 245 aa)
- RsmG, 16S rRNA G527 N7-methylase RsmG (COG0357; EC 2.1.1.170): FEE42_RS08135 (WP_164028121.1, 203 aa)
- RmsH, 16S rRNA C1402 N4-methylase RsmH (COG0275; EC 2.1.1.199): FEE42_RS11650 (WP_164028682.1, 320 aa)
- RsmI, 16S rRNA C1402 (ribose-2'-O) methylase RsmI (COG0313; EC 2.1.1.198): FEE42_RS03185 (WP_059366621.1, 282 aa)
- RimM, 16S rRNA maturation factor RimM (COG0806): FEE42_RS06100 (WP_059365888.1, 175 aa)
- RsuA, 16S rRNA U516 or 23S rRNA U2605 pseudouridylate synthase RsuA (COG1187; EC 5.4.99.19): FEE42_RS01425 (WP_135968515.1, 333 aa), FEE42_RS11375 (WP_077582464.1, 234 aa)
- YbeY, 16S rRNA maturation RNase YbeY (COG0319): FEE42_RS00235 (WP_164027415.1, 155 aa)
- RlmE, 16S rRNA U1369 methylase RlmE/FtsJ (COG0293): FEE42_RS02345 (WP_077587352.1, 212 aa)
Not found in this genome: IMP4 (COG2136), Nop10 (COG2260), Tsr3 (COG2042), GAR1 (COG3277)
